CTP biosynthesis via de novo pathway in Leishmania martiniquensis

Class: Pyrimidine metabolism. Proteins placed by automatic annotation (unreviewed entries).

Sub-pathway: CTP from UDP
Step 2 of 2: CTP synthase (glutamine hydrolyzing) (EC 6.3.4.2). Genes: LSCM1_06402 (A0A836HNS6)
  UTP + L-glutamine + ATP + H2O = CTP + L-glutamate + ADP + phosphate + 2 H(+) [RHEA:26426]
